Disease: asthma, nasal polyps, and aspirin intolerance
Species: Mus musculus
Database: Rat Genome Database disease ontology annotations
Description: A respiratory system disease characterized by asthma, aspirin-induced bronchoconstriction, and nasal polyps.
Identifier: DOID:0111579
Synonyms: ASA Triad
Parent terms: is a aspirin-induced respiratory disease; is a Nasal Polyps
Evidence codes: ISO sequence orthology

Genes annotated directly (4):
- Nos2 (nitric oxide synthase 2, inducible): ISO PMID:12030579
- Tbx21 (T-box 21): ISO from CTD; ISO from ClinVar PMID:25741868 | susceptibility, ISO from OMIM
- Ltc4s (leukotriene C4 synthase): ISO from ClinVar PMID:25741868
- Ptger2 (prostaglandin E receptor 2 (subtype EP2)): ISO from CTD | susceptibility, ISO from OMIM
